Organism: Gossypium hirsutum
Source: MapMan bin assignment (PLAZA 5.0)

Genes assigned to this bin (4):
Gohir.A05G250900, Gohir.A13G054200, Gohir.D05G252900, Gohir.D13G067700

MapMan bin: Lipid metabolism > fatty acid biosynthesis > acetyl-CoA generation > plastidial pyruvate dehydrogenase complex > dihydrolipoamide acetyltransferase component E2
Identifier: 5.1.2.2.2
Parent bin: Lipid metabolism > fatty acid biosynthesis > acetyl-CoA generation > plastidial pyruvate dehydrogenase complex
